A KEGG organism pathway
Organism: Salimicrobium jeotgali (Prokaryotes > Bacteria > Bacilli > Salimicrobium)
The steps and any description are KEGG's general ones. This genome's genes are matched to them by orthology.

Interactions and regulation (reference wiring, genes placed by orthology):
  Key: -> activation, -| inhibition, => induced expression, =| repressed expression, --- binding, -+- dissociation, ..> indirect effect, -/- lost interaction, ... state change.
  AAV35_004890 [comP] -> AAV35_004895 [comA] (phosphorylation)

Genes:
  AAV35_006730: RNA chaperone Hfq [K03666]
  AAV35_010115: anthranilate synthase component I [K01657; EC 4.1.3.27]
  AAV35_008710: ABC transporter substrate-binding protein [K02055]
  AAV35_008700: ABC transporter permease [K02053]
  AAV35_008705: hypothetical protein [K02054]
  AAV35_008695: hypothetical protein [K02052]
  AAV35_004835: long-chain fatty acid--CoA ligase [K01897; EC 6.2.1.3]
  AAV35_009385: long-chain fatty acid--CoA ligase [K01897; EC 6.2.1.3]
  AAV35_011585: AMP-dependent synthetase [K01897; EC 6.2.1.3]
  AAV35_001960: riboflavin biosynthesis protein RibD [K11752; EC 3.5.4.26, 1.1.1.193]
  AAV35_010560: hypothetical protein [K09936]
  AAV35_010570: hypothetical protein [K09936]
  AAV35_000170: peptide ABC transporter substrate-binding protein [K15580]
  AAV35_009240: peptide ABC transporter substrate-binding protein [K15580]
  AAV35_009235: peptide ABC transporter permease [K15581]
  AAV35_009230: peptide ABC transporter permease [K15582]
  AAV35_009225: peptide ABC transporter ATP-binding protein [K15583]
  AAV35_009220: peptide ABC transporter ATP-binding protein [K10823]
  AAV35_003740: hypothetical protein [K02034]
  AAV35_000045: OxaA precursor [K03217]
  AAV35_004890: hypothetical protein [K07680; EC 2.7.13.3]
  AAV35_004895: DNA-binding response regulator [K07691]
  AAV35_009375: hypothetical protein [K02250]
  AAV35_005135: protein translocase subunit SecDF [K12257]
  AAV35_013155: preprotein translocase subunit SecE [K03073]
  AAV35_003560: preprotein translocase subunit SecG [K03075]
  AAV35_012980: preprotein translocase subunit SecY [K03076]
  AAV35_005130: preprotein translocase subunit YajC [K03210]
  AAV35_003285: preprotein translocase subunit SecA [K03070; EC 7.4.2.8]
  AAV35_007210: signal recognition particle-docking protein FtsY [K03110]
  AAV35_007200: signal recognition particle protein [K03106; EC 3.6.5.4]
  AAV35_003195: DNA-binding response regulator [K07692]

This pathway is Quorum sensing - Salimicrobium jeotgali.
KEGG pathway sje02024
Class: Cellular Processes > Cellular community - prokaryotes
